Organism: Eucalyptus grandis
Source: MapMan bin assignment (MapMan 3, Phytozome 201)

Genes assigned to this bin (1):
- 3-phenylpropionate

MapMan bin: secondary metabolism > unspecified
Identifier: 16.99.1006
Parent bin: secondary metabolism > unspecified
